# Biotin Metabolism (SMP0643959)

Organism: Alistipes putredinis DSM 17216
Category: Metabolite Pathway / Metabolic
Propagated by homology from SMP0000785

## Description
Biotin (vitamin H or vitamin B7) is the essential cofactor of biotin-dependent carboxylases, such as pyruvate carboxylase and acetyl-CoA carboxylase. In E. coli and many organisms, pimelate thioester is derived from malonyl-ACP. The pathway starts with a malonyl-[acp] interacting with S-adenosylmethionine through a biotin synthesis protein BioC resulting in an S-adenosylhomocysteine and a malonyl-[acp] methyl ester. The latter compound is then involved in the synthesis of a 3-ketoglutaryl-[acp] methyl ester through a 3-oxoacyl-[acyl-carrier-protein] synthase. The compound 3-ketoglutaryl-[acp] methyl ester is reduced by a NADPH-mediated 3-oxoacyl-[acyl-carrier-protein] reductase resulting in a 3R-hydroxyglutaryl-[acp] methyl ester. It is then dehydrated through a (3R)-hydroxymyristoyl-[acp] dehydratase producing an enoylglutaryl-[acp] methyl ester. enoylglutaryl-[acp] methyl ester is then reduced through an NADPH mediated enoyl-acp-reductase [NADH] resulting in a glutaryl-[acp] methyl ester. Continuing, glutaryl-[acp] methyl ester interacts with a malonyl-[acp] through a 3-oxoacyl-[acp] synthase 2 resulting in a 3-ketopimeloyl [acp] methyl ester then is further reduced through an NADPH 3-oxoacyl [acp] reductase producing a 3-hydroxypimeloyl-[acp] methyl ester and then dehydrated by (3R)-hydroxymyristoyl-[acp] dehydratase to produce an enoylpimeloyl-[acp] methyl ester. The product is then reduced by an NADPH-dependent enoyl-[acp]reductase resulting in a pimeloyl-[acp] methyl ester. Reacting with water through a carboxylesterase, pimeloyl-[acp] methyl ester is converted into a pimeloyl-[acp] and a methanol. The pimeloyl-acp reacts with L-alanine through an 8-amino-7-oxononanoate synthase resulting in 8-amino-7-oxononanoate which in turn reacts with S-adenosylmethionine through a 7,8-diaminonanoate transaminase resulting in an S-adenosyl-4-methylthio-2-oxobutanoate and 7,8-diaminononanoate. The latter compound is then dephosphorylated through a dethiobiotin synthetase resulting in a dethiobiotin. This compound interacts with a sulfurated[sulfur carrier), a hydrogen ion, and an S-adenosylmethionine through a biotin synthase to produce biotin and releasing L-methionine and a 5-deoxyadenosine. Finally, biotin is then metabolized by a bifunctional protein resulting in pyrophosphate and biotinyl-5-AMP which in turn reacts with the same protein (bifunctional protein birA resulting in a biotin carboxyl carrying protein. This product then enters fatty acid biosynthesis.

## Proteins
Methyltransferase; 3-oxoacyl-[acyl-carrier-protein] synthase 2; 3-oxoacyl-[acyl-carrier-protein] reductase; 2-amino-3-ketobutyrate coenzyme A ligase

## Genes in the diagram
ALIPUT_02440, menG, fabF, ALIPUT_01048, fabZ, fabG, ALIPUT_00564, kbl, ALIPUT_02239, ALIPUT_01859, thiH

## Compounds and other labels in the diagram
3-Hydroxypimeloyl-[acp] methyl ester ; 3-Ketoglutaryl-[acp] methyl ester ; 3-Ketopimeloyl-[acp] methyl ester; 5'-Deoxyadenosine; 7,8-Diaminononanoate; 8-amino-7-oxononanoic acid; a 3R-hydroxyglutaryl-[acp] methyl ester; Adenosine diphosphate; Adenosine monophosphate; Adenosine triphosphate; a holo-[acyl-carrier protein]; a malonyl-[acp]; a malonyl-[acp] methyl ester; an enoylpimeloyl-[acp] methyl ester; a pimeloyl-[acp]; a pimeloyl-[acp] methyl ester; Apo-[carboxylase]; a sulfurated [sulfur carrier]; Biotin; Biotin-Carboxyl Carrying Protein; Biotinyl-5'-AMP; Carbon dioxide; Dethiobiotin; diphosphate; Enoylglutaryl-[acp] methyl ester ; Fatty acid; Glutaryl-[acp] methyl ester ; Hydrogen Ion; L-Alanine; L-Methionine; Methanol; NADP; NADPH; Phosphate; Protein; S-Adenosyl-4-methylthio-2-oxobutanoate; S-Adenosylhomocysteine; S-Adenosylmethionine; Thiazole; Water

## Reactions among these elements
1. 3-Ketopimeloyl-[acp] methyl ester + NADPH + Hydrogen Ion => NADP + 3-Hydroxypimeloyl-[acp] methyl ester ; enzyme: 3-oxoacyl-[acyl-carrier-protein] reductase
2. 3-Ketoglutaryl-[acp] methyl ester  + NADPH + Hydrogen Ion => NADP + a 3R-hydroxyglutaryl-[acp] methyl ester; enzyme: 3-oxoacyl-[acyl-carrier-protein] reductase